Ectoine biosynthesis in Paenibacillus lentus

Class: Amine and polyamine biosynthesis. Proteins placed by automatic annotation (unreviewed entries).

Sub-pathway: L-ectoine from L-aspartate 4-semialdehyde
Step 1 of 3: diaminobutyrate--2-oxoglutarate transaminase (EC 2.6.1.76). Genes: ectB (EIM92_07580, A0A3S8RSV5)
  L-2,4-diaminobutanoate + 2-oxoglutarate = L-aspartate 4-semialdehyde + L-glutamate [RHEA:11160]
